Cln6
Organism: Mus musculus (translated from human by orthology)
Identifier: Q3U466

Regulation collected from pathway and interaction resources:
- Myc (Myc proto-oncogene protein) activates Cln6 [SPIKE; PMID 17093053]